AGORA2 Eggerthella lenta MR1n12: Tryptophan metabolism
Organism: Eggerthella lenta MR1n12
6 reactions and 6 genes.

1. 5-Hydroxy-L-Tryptophan Decarboxy-Lyase, EC 4.1.1.28
   5-hydroxy-L-tryptophan + H+ -> CO2 + Serotonin  (cytosol)
   Genes: Eggerthella_lenta_MR1n12.CDS.391_CDS or Eggerthella_lenta_MR1n12.CDS.391
   MetaNetX MNXR95078

2. 5-Hydroxykynurenamine Decarboxy-Lyase, EC 4.1.1.28
   5-hydroxykynurenine + H+ -> 5-Hydroxykynurenamine + CO2  (cytosol)
   Genes: Eggerthella_lenta_MR1n12.CDS.391 or Eggerthella_lenta_MR1n12.CDS.391_CDS
   MetaNetX MNXR279

3. 5-(2-Formylethyl)-4,6-dihydroxypicolinate: NADP+ Oxidoreductase
   5-(beta-Formylethyl)-4,6-dihydroxypicolinate + H2O + NADP+ <-> 5-(beta-Carboxyethyl)-4,6-dihydroxypicolinate + 2 H+ + NADPH  (cytosol)
   Genes: Eggerthella_lenta_MR1n12.CDS.2884 or Eggerthella_lenta_MR1n12.CDS.2884_CDS

4. 5-(2-Formylethyl)-4,6-dihydroxypicolinate: NAD+ Oxidoreductase
   5-(beta-Formylethyl)-4,6-dihydroxypicolinate + H2O + NAD+ <-> 5-(beta-Carboxyethyl)-4,6-dihydroxypicolinate + 2 H+ + NADH  (cytosol)
   Genes: Eggerthella_lenta_MR1n12.CDS.2884 or Eggerthella_lenta_MR1n12.CDS.2884_CDS

5. Catalase, EC 1.11.1.6
   2 3-hydroxyanthranilate + 4 O2 -> Cinnavalininate + 2 Hydrogen peroxide + 4 H+ + 2 superoxide  (cytosol)
   Genes: Eggerthella_lenta_MR1n12.CDS.3234 or Eggerthella_lenta_MR1n12.CDS.3234_CDS
   KEGG R02670

6. L-Tryptophan Decarboxy-Lyase, EC 4.1.1.28
   H+ + L-tryptophan -> CO2 + Tryptamine  (cytosol)
   Genes: Eggerthella_lenta_MR1n12.CDS.391 or Eggerthella_lenta_MR1n12.CDS.391_CDS
   Rhea 30342; KEGG R00685; MetaNetX MNXR101250

Genes: Eggerthella_lenta_MR1n12.CDS.391_CDS, Eggerthella_lenta_MR1n12.CDS.391, Eggerthella_lenta_MR1n12.CDS.2884, Eggerthella_lenta_MR1n12.CDS.2884_CDS, Eggerthella_lenta_MR1n12.CDS.3234, Eggerthella_lenta_MR1n12.CDS.3234_CDS